Organism: Aegilops tauschii
Source: PlantRegMap
Method: promoter scan with the factor's binding motif, no further support

Genes with the motif in their promoter (780):
F775_22776, F775_12852, F775_13793, F775_22638, EPlATAG00000000533, F775_25667, F775_33283, F775_03787, F775_22264, F775_42923, EPlATAG00000002319, F775_03362, F775_15990, F775_06717, F775_27764, F775_12881, F775_32848, F775_42336, F775_13091, F775_10198, F775_20742, F775_18039, F775_06644, F775_15181, F775_00483,
F775_05650, F775_32884, F775_12222, F775_13241, F775_24109, F775_52187, F775_23223, F775_18818, F775_22574, F775_14794, F775_03614, F775_20744, F775_09911, F775_43884, F775_22055, F775_27778, EPlATAG00000001733, F775_02805, F775_14848, F775_07983, F775_28655, F775_16995, F775_19691, F775_10372, F775_01308,
F775_10286, F775_28146, F775_31584, F775_27033, F775_16495, F775_25491, EPlATAG00000000408, F775_03788, F775_29976, F775_09901, F775_06806, F775_23269, F775_25266, F775_32763, F775_21038, F775_20727, F775_18152, F775_32717, F775_15879, F775_08350, F775_27325, F775_30324, F775_42611, EPlATAG00000001532, EPlATAG00000002873,
F775_32523, EPlATAG00000002919, F775_00307, EPlATAG00000001000, F775_24098, F775_43845, F775_29605, EPlATAG00000001668, F775_01700, F775_00335, F775_31634, F775_15540, F775_25120, F775_14608, F775_22257, EPlATAG00000001781, F775_03777, EPlATAG00000002943, F775_01749, F775_09351, F775_07080, F775_28461, F775_22526, F775_02759, F775_16033,
F775_26385, F775_28320, F775_04309, F775_18636, F775_31113, EPlATAG00000000628, F775_30983, F775_25149, F775_29595, F775_00952, F775_08883, F775_24325, F775_27891, F775_29397, F775_17149, F775_04760, F775_09747, F775_06021, F775_43041, F775_00819, F775_13350, F775_18572, F775_22486, F775_24308, F775_15070,
F775_07341, F775_33254, F775_16987, F775_28468, F775_26284, F775_29243, F775_06637, F775_05661, F775_09520, F775_06192, F775_21234, F775_07116, F775_24119, F775_08100, F775_24565, F775_31032, F775_32814, F775_27189, F775_09301, F775_03250, F775_15203, F775_30917, F775_29807, F775_43913, F775_29384,
F775_04300, F775_16784, F775_22692, F775_16644, F775_29697, F775_09056, F775_26229, F775_02078, F775_06791, EPlATAG00000002569, EPlATAG00000001176, F775_43247, EPlATAG00000001813, F775_07515, F775_19543, F775_00198, F775_27740, F775_24255, F775_18696, F775_00011, F775_04062, F775_03199, F775_42688, F775_00006, F775_24394,
F775_21742, F775_03817, F775_25581, F775_00499, F775_28595, F775_01591, F775_31708, F775_30698, F775_10858, F775_28781, F775_00025, EPlATAG00000000117, F775_05394, F775_12795, F775_30710, F775_00039, F775_05162, F775_19286, F775_29219, F775_01107, EPlATAG00000000345, F775_06507, F775_32780, F775_13834, F775_12644,
F775_27103, F775_12380, F775_08548, F775_52197, F775_19798, F775_43862, F775_13412, F775_12409, F775_09938, EPlATAG00000002846, F775_20205, F775_42286, F775_17577, F775_08616, F775_08690, F775_23418, F775_29148, F775_10169, F775_17629, F775_42922, EPlATAG00000002737, F775_00552, F775_17748, F775_19433, F775_12606,
F775_26328, F775_32602, EPlATAG00000000009, F775_43160, F775_17539, F775_13492, F775_31854, F775_11452, F775_03919, F775_23258, F775_28571, F775_16461, F775_17240, F775_08666, F775_03776, F775_30166, F775_27651, F775_27148, F775_43541, F775_33127, F775_24457, F775_25672, F775_52718, F775_01933, F775_04355,
F775_02021, F775_43853, F775_31981, F775_06426, F775_52173, F775_07956, F775_25725, EPlATAG00000000226, F775_17419, EPlATAG00000002981, F775_08890, F775_06712, F775_01824, EPlATAG00000001973, F775_30500, F775_28192, F775_12097, F775_25297, F775_26296, F775_06716, F775_17287, F775_14094, F775_07126, F775_10530, F775_13326,
F775_09811, EPlATAG00000001481, EPlATAG00000002579, F775_42716, F775_11918, F775_22197, F775_29017, F775_24130, F775_24532, F775_15867, F775_18859, F775_28189, F775_29759, F775_08046, F775_01062, F775_22542, F775_08780, EPlATAG00000000184, F775_11095, F775_07738, F775_21086, F775_30896, F775_23731, EPlATAG00000001794, F775_25541,
F775_13330, F775_17998, F775_09232, F775_25752, F775_09467, F775_10585, F775_00669, F775_07714, F775_14337, F775_19714, EPlATAG00000001604, F775_25497, F775_13343, F775_04157, F775_02043, F775_26344, F775_42460, F775_43791, F775_19454, F775_02857, F775_04067, F775_17671, F775_21081, F775_27318, F775_08344,
F775_24313, F775_15294, F775_16522, F775_30978, F775_07678, F775_24823, F775_29647, F775_04565, F775_32172, F775_06408, F775_02981, F775_04883, F775_13922, F775_21359, F775_25265, F775_05447, EPlATAG00000000063, F775_13425, F775_26869, F775_23907, F775_01708, F775_29635, F775_21907, F775_04098, F775_20611,
F775_01129, F775_05054, F775_11122, F775_17262, F775_23301, F775_00292, F775_22397, F775_10279, F775_02815, F775_30682, F775_27375, F775_04221, F775_20714, F775_15105, F775_00388, F775_18552, F775_20525, F775_24772, F775_08917, F775_31836, F775_15168, F775_18898, F775_09806, EPlATAG00000001084, F775_17582,
F775_04543, F775_23059, F775_08722, F775_31578, F775_32820, F775_21633, F775_21311, F775_09164, F775_11303, F775_20119, F775_29480, F775_16726, F775_26631, F775_14459, F775_33061, F775_14911, F775_02072, F775_32309, F775_25090, F775_01275, EPlATAG00000000060, F775_10278, F775_08176, F775_01545, F775_52291,
F775_00544, F775_15055, F775_33207, F775_09247, F775_06033, F775_13470, F775_43564, F775_02776, F775_08407, F775_18208, F775_07385, F775_20665, F775_00380, F775_25531, F775_28034, EPlATAG00000002558, F775_12040, F775_30423, F775_06297, F775_04705, F775_26898, F775_26519, F775_30809, F775_20243, F775_02215,
F775_30309, F775_32963, F775_32861, F775_04542, F775_10723, F775_08456, EPlATAG00000001015, F775_10641, EPlATAG00000001809, F775_12695, F775_11869, F775_22084, F775_03584, F775_19825, F775_43694, F775_23051, EPlATAG00000002969, F775_17630, F775_22241, F775_33111, F775_19293, F775_19408, EPlATAG00000010037, F775_16707, F775_32747,
EPlATAG00000000443, F775_43909, F775_10584, F775_05607, F775_06004, F775_43666, F775_30850, F775_23895, F775_03111, F775_32202, F775_18596, F775_15611, F775_26108, F775_31632, F775_43357, F775_29836, F775_31733, F775_28811, F775_18008, F775_01026, F775_28511, F775_07647, F775_00433, F775_24451, F775_26215,
F775_01190, F775_24364, F775_14809, F775_09919, F775_32507, F775_26507, F775_32712, F775_21862, F775_27374, F775_29272, F775_32343, F775_12571, F775_44008, F775_17219, F775_19574, F775_03943, F775_31344, EPlATAG00000001314, F775_15622, F775_13939, F775_30671, EPlATAG00000002620, F775_00214, F775_05688, F775_03017,
F775_02012, F775_28555, F775_21427, F775_32492, F775_00233, F775_12239, F775_22891, F775_32541, F775_42473, F775_17326, F775_27722, F775_19323, F775_20740, F775_20886, F775_31678, EPlATAG00000010080, F775_20912, F775_10391, F775_15191, F775_22731, F775_43696, F775_31690, F775_20244, F775_23218, F775_21247,
F775_05779, F775_29215, F775_07246, F775_32688, F775_10246, EPlATAG00000001341, F775_16847, EPlATAG00000001227, F775_29189, F775_13573, F775_24185, F775_17352, F775_02489, F775_22659, F775_22069, F775_17102, F775_12125, F775_17195, F775_05203, F775_23487, EPlATAG00000010069, F775_31966, F775_25170, F775_20801, F775_31619,
F775_25946, F775_07903, F775_28895, F775_20065, F775_30127, F775_12174, F775_19997, F775_31887, F775_09144, F775_00917, F775_13488, F775_31552, F775_42673, F775_08376, F775_30553, F775_01663, F775_17437, F775_27091, F775_01274, F775_20960, F775_30875, F775_28883, F775_19445, F775_30229, F775_11562,
F775_00898, F775_29727, EPlATAG00000000871, EPlATAG00000000493, F775_15691, F775_08643, F775_06803, EPlATAG00000000531, F775_10910, F775_27293, F775_19156, F775_21259, F775_16355, F775_07534, F775_24218, F775_11995, F775_32729, F775_27384, F775_28617, EPlATAG00000002239, F775_12089, F775_06719, F775_25740, F775_21063, EPlATAG00000000312,
F775_27551, F775_43280, F775_01272, F775_43899, F775_52231, F775_23675, F775_17316, F775_05016, F775_27427, F775_10990, F775_43568, F775_06888, EPlATAG00000001096, F775_02971, F775_08348, F775_31471, F775_11889, F775_13895, F775_31269, F775_32411, F775_26230, F775_13020, F775_23687, F775_31530, F775_14394,
F775_05399, F775_17159, F775_09447, F775_42401, F775_30642, F775_30169, F775_28061, F775_11647, F775_08642, F775_26875, F775_07433, F775_07089, F775_02048, F775_20381, F775_43443, F775_02435, F775_03312, F775_02541, F775_29320, F775_32989, F775_25395, F775_05412, F775_03972, EPlATAG00000000067, F775_04235,
F775_05527, F775_20859, F775_06682, EPlATAG00000002342, F775_08201, F775_19818, F775_27571, F775_25373, F775_22329, F775_11656, EPlATAG00000001598, EPlATAG00000002086, F775_16256, F775_22240, F775_09082, F775_23175, F775_05585, F775_21433, F775_07268, F775_43886, F775_22580, F775_11618, F775_16404, F775_19240, EPlATAG00000002341,
F775_25718, F775_30680, F775_29854, F775_03778, F775_42646, F775_27523, F775_10608, F775_14561, F775_09005, F775_15375, F775_05182, F775_10078, F775_32845, F775_30956, F775_06389, F775_07553, F775_02906, F775_28865, F775_24824, EPlATAG00000002196, F775_04562, F775_13602, EPlATAG00000001477, F775_15933, F775_52343,
F775_07161, F775_26268, EPlATAG00000002490, F775_43544, F775_17489, F775_13796, F775_25517, F775_25779, EPlATAG00000000360, F775_28589, F775_16684, EPlATAG00000001398, F775_00849, F775_01811, EPlATAG00000000377, F775_25315, F775_13868, EPlATAG00000003075, F775_11773, F775_04152, F775_18959, F775_08533, F775_04721, F775_27616, EPlATAG00000001885,
F775_31278, EPlATAG00000001063, F775_43060, F775_05653, F775_14873, F775_04776, F775_22885, F775_14962, F775_17000, EPlATAG00000002310, F775_30845, F775_08822, EPlATAG00000000179, F775_25304, F775_03354, F775_42999, EPlATAG00000000570, EPlATAG00000002590, F775_10566, F775_26958, EPlATAG00000002104, F775_15636, F775_17971, F775_01635, F775_31522,
F775_17731, F775_06419, F775_17670, F775_26906, F775_28119, F775_04368, F775_07952, F775_21424, F775_27267, F775_21340, F775_12298, F775_01326, F775_16111, F775_25852, F775_04844, F775_24211, F775_28982, F775_02597, F775_42392, EPlATAG00000003045, F775_09201, F775_29108, F775_44006, F775_12518, F775_27142,
F775_32486, F775_19341, F775_23433, F775_23257, F775_06889

Regulon: F775_31244 targets
